# Butanoate metabolism - Paenibacillus durus
KEGG pathway pdu00650
Organism: Paenibacillus durus (Prokaryotes > Bacteria > Bacilli > Paenibacillus)
Genes are placed on KEGG's reference pathway by orthology. The organism may not use every step.
Class: Metabolism > Carbohydrate metabolism

[Reactions]
- Succinate <=> Fumarate. Quinone + Succinate <=> Hydroquinone + Fumarate (R02164, EC 1.3.5.1). Catalysed by succinate dehydrogenase flavoprotein subunit: sdhA (PDUR_21920); succinate dehydrogenase iron-sulfur subunit: sdhB (PDUR_21915); succinate dehydrogenase cytochrome b subunit: PDUR_21925.
- Pyruvate => Acetyl-CoA. Acetyl-CoA + Formate <=> CoA + Pyruvate (R00212, EC 2.3.1.54). Catalysed by formate C-acetyltransferase: PDUR_18570.
- Pyruvate => (S)-2-Acetolactate. (S)-2-Acetolactate + CO2 <=> 2 Pyruvate (R00226, EC 2.2.1.6). Catalysed by acetolactate synthase I/II/III large subunit: PDUR_05190, PDUR_07755, PDUR_16810, PDUR_19715; acetolactate synthase I/III small subunit: PDUR_07760.
- (S)-2-Acetolactate => (R)-Acetoin. (S)-2-Acetolactate <=> (R)-Acetoin + CO2 (R02948, EC 4.1.1.5). Catalysed by acetolactate decarboxylase: PDUR_05185.
- (R)-Acetoin <=> (R,R)-Butane-2,3-diol. (R,R)-Butane-2,3-diol + NAD+ <=> (R)-Acetoin + NADH + H+ (R02946, EC 1.1.1.4). Catalysed by meso-butanediol dehydrogenase / (S,S)-butanediol dehydrogenase / diacetyl reductase: PDUR_20855.
- Diacetyl => (R)-Acetoin. (R)-Acetoin + NAD+ <=> Diacetyl + NADH + H+ (R02855, EC 1.1.1.303). Catalysed by meso-butanediol dehydrogenase / (S,S)-butanediol dehydrogenase / diacetyl reductase: PDUR_20855.
- Diacetyl => (S)-Acetoin. Diacetyl + NADH + H+ <=> (S)-Acetoin + NAD+ (R09078, EC 1.1.1.304). Catalysed by meso-butanediol dehydrogenase / (S,S)-butanediol dehydrogenase / diacetyl reductase: PDUR_20855.
- (S)-Acetoin <=> (S,S)-Butane-2,3-diol. (S,S)-Butane-2,3-diol + NAD+ <=> (S)-Acetoin + NADH + H+ (R03707, EC 1.1.1.76). Catalysed by meso-butanediol dehydrogenase / (S,S)-butanediol dehydrogenase / diacetyl reductase: PDUR_20855.
- Pyruvate => Acetyl-CoA. 2 Reduced ferredoxin + Acetyl-CoA + CO2 + 2 H+ <=> 2 Oxidized ferredoxin + Pyruvate + CoA (R01196, EC 1.2.7.1). Catalysed by pyruvate ferredoxin oxidoreductase alpha subunit: PDUR_16010; pyruvate ferredoxin oxidoreductase gamma subunit: PDUR_16015.
- Butanal => Butanoyl-CoA. Butanal + CoA + NAD+ <=> Butanoyl-CoA + NADH + H+ (R01172, EC 1.2.1.10). Catalysed by acetaldehyde dehydrogenase / alcohol dehydrogenase: PDUR_18575.
- (S)-3-Hydroxybutanoyl-CoA <=> Acetoacetyl-CoA. (S)-3-Hydroxybutanoyl-CoA + NADP+ <=> Acetoacetyl-CoA + NADPH + H+ (R01976, EC 1.1.1.157). Catalysed by 3-hydroxybutyryl-CoA dehydrogenase: PDUR_17240.
- meso-2,3-Butanediol <=> (R)-Acetoin. meso-2,3-Butanediol + NAD+ <=> (R)-Acetoin + NADH + H+ (R10505, EC 1.1.1.-). Catalysed by meso-butanediol dehydrogenase / (S,S)-butanediol dehydrogenase / diacetyl reductase: PDUR_20855.

[Compounds on the reference map, across all species]
Pyruvate; Acetyl-CoA; L-Glutamate; 2-Oxoglutarate; Succinate; Succinyl-CoA; Fumarate; Methanol; Butanoyl-CoA; Acetoacetate; Acetone; Succinate semialdehyde; Butanoic acid; Acetoacetyl-CoA; 4-Aminobutanoate; (S)-3-Hydroxy-3-methylglutaryl-CoA; (R)-Malate; Diacetyl; (R)-Acetoin; Crotonoyl-CoA; 4-Hydroxybutanoic acid; (R)-3-Hydroxybutanoate; (S)-3-Hydroxybutanoyl-CoA; Maleic acid; Butanal; (S)-Acetoin; Propan-2-ol; Vinylacetyl-CoA; Glutaconyl-1-CoA; Butanoylphosphate; 2-Hydroxyglutarate; (R,R)-Butane-2,3-diol; (S,S)-Butane-2,3-diol; 2-Hydroxyglutaryl-CoA; (R)-3-Hydroxybutanoyl-CoA; (R)-3-((R)-3-Hydroxybutanoyloxy)butanoate; (S)-2-Acetolactate; 1-Butanol; Poly-beta-hydroxybutyrate; 3-Butynoate; 3-Butyn-1-al; 3-Butyn-1-ol; 4-Hydroxybutyryl-CoA; Methyl acetate; meso-2,3-Butanediol; Propane; Butane

[Related pathways]
- Glycolysis / Gluconeogenesis; Citrate cycle (TCA cycle); Alanine, aspartate and glutamate metabolism; Arginine and proline metabolism; Pyruvate metabolism; Vitamin B6 metabolism
